Pathway: Glutathione metabolism - Periweissella cryptocerci
KEGG pathway wei00480
Organism: Periweissella cryptocerci (Prokaryotes > Bacteria > Bacilli > Periweissella)
The steps and any description are KEGG's general ones. This genome's genes are matched to them by orthology.
Only part of this genome's gene assignments is listed here.
Class: Metabolism > Metabolism of other amino acids

[Reactions]
  L-Glutamate => gamma-L-Glutamyl-L-cysteine. ATP + L-Glutamate + L-Cysteine <=> ADP + Orthophosphate + gamma-L-Glutamyl-L-cysteine (R00894, EC 6.3.2.2). Catalysed by glutamate---cysteine ligase: EQG49_07390.
  NADPH + Glutathione disulfide => NADP+ + Glutathione. 2 Glutathione + NADP+ <=> Glutathione disulfide + NADPH + H+ (R00115, EC 1.8.1.7). Catalysed by glutathione reductase (NADPH): EQG49_01050, EQG49_06505, EQG49_07305, EQG49_07490.
  Glutathione => Glutathione disulfide. Hydrogen peroxide + 2 Glutathione <=> Glutathione disulfide + 2 H2O (R00274, EC 1.11.1.9). Catalysed by glutathione peroxidase: EQG49_01205.
  Cys-Gly => Glycine + L-Cysteine. Cys-Gly + H2O <=> L-Cysteine + Glycine (R00899, EC 3.4.11.2). Catalysed by aminopeptidase N: EQG49_03280, EQG49_12120.
  R-S-Cysteinylglycine => S-Substituted L-cysteine + Glycine. R-S-Cysteinylglycine + H2O <=> S-Substituted L-cysteine + Glycine (R04951, EC 3.4.11.2). Catalysed by aminopeptidase N: EQG49_03280, EQG49_12120.
  NADP+ => NADPH. 6-Phospho-D-gluconate + NADP+ <=> D-Ribulose 5-phosphate + CO2 + NADPH + H+ (R01528, EC 1.1.1.44). Catalysed by 6-phosphogluconate dehydrogenase: gndA (EQG49_07230), gnd (EQG49_08230).
  NADP+ => NADPH. beta-D-Glucose 6-phosphate + NADP+ <=> D-Glucono-1,5-lactone 6-phosphate + NADPH + H+ (R02736, EC 1.1.1.363, 1.1.1.49). Catalysed by glucose-6-phosphate 1-dehydrogenase: EQG49_06275.
